KEGG_20S_PROTEASOME_SUBUNIT_ALPHA_4
Populus trichocarpa, PlantGSEA

20S proteasome subunit alpha 4

Genes (2):
Potri.004G174200, Potri.009G133800
